DTDP-L-rhamnose biosynthesis in Stygiolobus caldivivus

Class: Carbohydrate biosynthesis. Proteins placed by automatic annotation (unreviewed entries).

Member: dTDP-4-dehydrorhamnose 3,5-epimerase (EC 5.1.3.13). Genes: KN1_10020 (A0A8D5ZIU4)
  dTDP-4-dehydro-6-deoxy-alpha-D-glucose = dTDP-4-dehydro-beta-L-rhamnose [RHEA:16969]
